Glycerophospholipid metabolism in Tepidimonas charontis
Subsystem of Tepidimonas_charontis (FreilichLab/Supplementary_methanogenesis), a genome-scale metabolic model of Tepidimonas charontis. It holds 7 reactions and 5 genes.
The model file names no subsystems; reactions are grouped by the subsystem or pathway that their identifiers have in BiGG, VMH, KEGG or MetaCyc, so a group may be only a fragment of its pathway.

1. CTP:ethanolamine-phosphate cytidylyltransferase, EC 2.7.7.14
   CTP + Phosphoethanolamine ⇌ PPi + CDPethanolamine  (cytosol_0)
   Genes: fig_6666666_941700_peg_791

2. sn-Glycero-3-phosphoethanolamine glycerophosphohydrolase, EC 3.1.4.2, 3.1.4.46
   H2O + Glycerophosphoethanolamine → Glycerol-3-phosphate + Aminoethanol  (cytosol_0)
   Genes: fig_6666666_941700_peg_609

3. sn-Glycerol-3-phosphate:NAD+ 2-oxidoreductase, EC 1.1.1.8, 1.1.1.94
   Glycerol-3-phosphate + NAD ⇌ H+ + Glycerone-phosphate + NADH  (cytosol_0)
   Genes: fig_6666666_941700_peg_247

4. sn-Glycerol-3-phosphate:(acceptor) 2-oxidoreductase, EC 1.1.5.3, 1.1.99.5
   FAD + Glycerol-3-phosphate ⇌ FADH2 + Glycerone-phosphate  (cytosol_0)
   Genes: fig_6666666_941700_peg_614

5. sn-Glycerol-3-phosphate:NADP+ 2-oxidoreductase, EC 1.1.1.94
   Glycerol-3-phosphate + NADP ⇌ H+ + NADPH + Glycerone-phosphate  (cytosol_0)
   Genes: fig_6666666_941700_peg_247

6. ethanolamine ammonia lyase acetaldehyde forming, EC 4.3.1.7
   Aminoethanol → Acetaldehyde + NH3  (cytosol_0)
   Genes: fig_6666666_941700_peg_1796

7. sn-Glycero-3-phosphocholine glycerophosphohydrolase, EC 3.1.4.2, 3.1.4.46
   H2O + Glycerophosphocholine → Glycerol-3-phosphate + Choline  (cytosol_0)
   Genes: fig_6666666_941700_peg_609

Genes: fig_6666666_941700_peg_791, fig_6666666_941700_peg_247, fig_6666666_941700_peg_1796, fig_6666666_941700_peg_609, fig_6666666_941700_peg_614